L-leucine biosynthesis in Boudabousia liubingyangii

Class: Amino-acid biosynthesis. Proteins placed by automatic annotation (unreviewed entries).

Sub-pathway: L-leucine from 3-methyl-2-oxobutanoate
Step 4 of 4: branched-chain-amino-acid transaminase (EC 2.6.1.42). Genes: BSR29_02635 (A0A1Q5PMM4)
  L-isoleucine + 2-oxoglutarate = (S)-3-methyl-2-oxopentanoate + L-glutamate [RHEA:24801]
  L-valine + 2-oxoglutarate = 3-methyl-2-oxobutanoate + L-glutamate [RHEA:24813]
  L-leucine + 2-oxoglutarate = 4-methyl-2-oxopentanoate + L-glutamate [RHEA:18321]
